A KEGG organism pathway
Organism: Serratia rubidaea (Prokaryotes > Bacteria > Enterobacteria > Serratia)
Derived from the reference map by orthology, which does not show that the pathway is active here.

Interactions and regulation (reference wiring, genes placed by orthology)
AXX16_1194 [iscS]/AXX16_1684 [iscS] activates AXX16_3756 [TST].
AXX16_1194 [iscS]/AXX16_1684 [iscS] activates AXX16_0351 [tusA].
AXX16_0351 [tusA] activates AXX16_0860 [tusD].
AXX16_0860 [tusD] activates AXX16_0861 [tusC] and AXX16_3426 [tusE].
AXX16_3426 [tusE] activates AXX16_3259 [mnmA] by binding.
AXX16_2239 [moaD]/AXX16_3845 [moaD] binds AXX16_3640 [moeB].
AXX16_2239 [moaD]/AXX16_3845 [moaD] activates AXX16_2240 [MOCS2B]/AXX16_3844 [MOCS2B].
AXX16_1194 [iscS]/AXX16_1684 [iscS] activates AXX16_3640 [moeB].
AXX16_0862 [tusB] activates AXX16_0861 [tusC].
AXX16_1194 [iscS]/AXX16_1684 [iscS] activates AXX16_4106 [thiI].
AXX16_4106 [thiI] binds AXX16_0258 [thiF].
AXX16_0259 [thiS] activates AXX16_0258 [thiF].

Genes
AXX16_1194: Cysteine desulfurase [K04487; EC 2.8.1.7]
AXX16_1684: Cysteine desulfurase, IscS subfamily [K04487; EC 2.8.1.7]
AXX16_3756: Thiosulfate sulfurtransferase, rhodanese [K01011; EC 2.8.1.1, 2.8.1.2]
AXX16_0351: tRNA 5-methylaminomethyl-2-thiouridine synthase TusA [K04085; EC 2.8.1.-]
AXX16_0862: tRNA 5-methylaminomethyl-2-thiouridine synthase TusB [K07237]
AXX16_0861: tRNA 5-methylaminomethyl-2-thiouridine synthase TusC [K07236]
AXX16_0860: tRNA 5-methylaminomethyl-2-thiouridine synthase TusD [K07235; EC 2.8.1.-]
[EC:2.8.1.-]
AXX16_3426: tRNA 2-thiouridine synthesizing protein E [K11179; EC 2.8.1.-]
AXX16_3259: tRNA-specific 2-thiouridylase MnmA [K00566; EC 2.8.1.13]
AXX16_2240: Molybdenum cofactor biosynthesis protein MoaE [K03635; EC 2.8.1.12]
AXX16_3844: Molybdenum cofactor biosynthesis protein MoaE [K03635; EC 2.8.1.12]
AXX16_2238: Molybdenum cofactor biosynthesis protein MoaA [K03639; EC 4.1.99.22]
AXX16_3848: Molybdenum cofactor biosynthesis protein MoaA [K03639; EC 4.1.99.22]
AXX16_2239: Molybdenum cofactor biosynthesis protein MoaD [K03636]
AXX16_3845: Molybdenum cofactor biosynthesis protein MoaD [K03636]
AXX16_3640: Molybdopterin biosynthesis protein MoeB [K21029; EC 2.7.7.80]
AXX16_3846: Molybdenum cofactor biosynthesis protein MoaC [K03637; EC 4.6.1.17]
AXX16_4474: Molybdopterin biosynthesis molybdochelatase MogA [K03831; EC 2.7.7.75]
AXX16_3847: Molybdenum cofactor biosynthesis protein MoaB [K03638; EC 2.7.7.75]
AXX16_4106: tRNA S(4)U 4-thiouridine synthase (former ThiI) [K03151; EC 2.8.1.4]
AXX16_0259: Sulfur carrier protein ThiS [K03154]
AXX16_0258: Sulfur carrier protein adenylyltransferase ThiF [K03148; EC 2.7.7.73]

Name of this pathway: Sulfur relay system - Serratia rubidaea
KEGG pathway srz04122
Class: Genetic Information Processing > Folding, sorting and degradation
